One subsystem of AGORA2 Aerococcus christensenii CCUG28831, a genome-scale metabolic model of Aerococcus christensenii CCUG28831, version 2.01: 3 reactions and 3 genes.

1. Acetoacetyl Coenzyme A:Acetate Coa-Transferase, EC 6.2.1.16
   Acetoacetate + ATP + CoA -> Acetoacetyl-CoA + AMP + Diphosphate  (cytosol)
   Genes: unknown gene and AWM71_RS02705
   Rhea 16120; KEGG R01357; MetaNetX MNXR95136

2. Phosphate acetyltransferase, EC 2.3.1.8
   phosphate + Propanoyl-CoA -> CoA + Propanoyl phosphate  (cytosol)
   Genes: pta [AWM71_RS05365]
   MetaNetX MNXR4501

3. Propionate kinase, EC 2.7.2.1
   ADP + Propanoyl phosphate <-> ATP + Propionate  (cytosol)
   Genes: AWM71_RS06840
   MetaNetX MNXR4375

Subsystem: Propanoate metabolism